One subsystem of AGORA2 Streptococcus mitis SPAR10, a genome-scale metabolic model of Streptococcus mitis SPAR10, version 2.01: 5 reactions and 10 genes.

1. tRNA uracil 4-sulfurtransferase
   Adenylyl-[ThiS protein] + S-sulfanylcysteine-[IscS protein] + Nicotinamide adenine dinucleotide phosphate - reduced ⇌ AMP + HS-[IscS protein] + Nicotinamide adenine dinucleotide phosphate + Thiocarboxy-[ThiS protein]  (cytosol)
   Genes: 1159208.3.1525_15.peg

2. thiazole phosphate synthesis
   ATP + L-cysteine + 1-deoxy-D-xylulose 5-phosphate + L-tyrosine → 4-Hydroxy-benzyl alcohol + 4-Methyl-5-(2-phosphoethyl)-thiazole + L-alanine + AMP + Carbon dioxide + Water + proton + Diphosphate  (cytosol)
   Genes: unknown gene and (WP_004252935.1 or WP_004252937.1 or WP_004253250.1 or SPAR10_RS08485) and unknown genes

3. Thiamin Pyrophosphokinase (Ec 2.7.6.2)
   ATP + Thiamin → AMP + proton + Thiamine diphosphate  (cytosol)
   Genes: SPAR10_RS05405

4. thiaminase, EC 3.5.99.2
   Water + Thiamin → 4-Amino-5-hydroxymethyl-2-methylpyrimidine + 4-Methyl-5-(2-hydroxyethyl)-thiazole + proton  (cytosol)
   Genes: SPAR10_RS07430 or WP_004252523.1

5. thiamine-phosphate kinase, EC 2.7.4.16
   ATP + Thiamin monophosphate → ADP + Thiamine diphosphate  (cytosol)
   Genes: SPAR10_RS06270 or WP_004252023.1

Genes: 1159208.3.1525_15.peg, WP_004252935.1, WP_004252937.1, WP_004253250.1, SPAR10_RS08485, SPAR10_RS05405, SPAR10_RS07430, WP_004252523.1, SPAR10_RS06270, WP_004252023.1

Subsystem: Thiamine metabolism